Vancomycin resistance - Collinsella sp. zg1085
KEGG pathway coll01502
Organism: Collinsella sp. zg1085 (Prokaryotes > Bacteria > Actinomycetota > Collinsella)
Derived from the reference map by orthology, which does not show that the pathway is active here.
Class: Human Diseases > Drug resistance: antimicrobial

[Interactions and regulation (reference wiring, genes placed by orthology)]
  Vancomycin is linked to KPC83_05830 [vanSC] (relation type not given).
  KPC83_05830 [vanSC] activates KPC83_05835 [vanRC] by phosphorylation.

[Genes]
  KPC83_05830: HAMP domain-containing histidine kinase [K18350; EC 2.7.13.3]
  KPC83_05835: response regulator transcription factor [K18349]
  KPC83_07115: D-alanine--D-alanine ligase [K01921; EC 6.3.2.4]
  alr (KPC83_00640): alanine racemase [K01775; EC 5.1.1.1]
  KPC83_02580: UDP-N-acetylmuramoyl-tripeptide--D-alanyl-D-alanine ligase [K01929; EC 6.3.2.10]
  mraY (KPC83_02585): phospho-N-acetylmuramoyl-pentapeptide-transferase [K01000; EC 2.7.8.13]
  murG (KPC83_02600): undecaprenyldiphospho-muramoylpentapeptide beta-N-acetylglucosaminyltransferase [K02563; EC 2.4.1.227]
